Organism: Glycine max
Source: MapMan bin assignment (MapMan store resource 533)

Genes assigned to this bin (49):
LOC100811209, glyma.09g162600, KTI-1, glyma.09g092800, LOC100305549, LOC100789106, LOC100812268, LOC100789064, LOC100500648, LOC100778241, LOC100811731, LOC100306165, LOC100799288, glyma.09g155800, LOC100799676, LOC100527782, LOC100306134, LOC100305872, LOC100779308, LOC100790688, LOC100500579, glyma.09g163400, LOC100306662, KTI-2, LOC100776648,
KTI1, LOC100798239, LOC121172639, LOC100305754, LOC100305352, glyma.01g117700, LOC100799817, LOC100777609, LOC100779841, LOC100527742, LOC100789630, LOC100800889, LOC100527288, LOC100500599, LOC100776726, LOC100777708, KTI3, glyma.19g074800, LOC100306233, glyma.01g116900, LOC100527176, LOC100778784, KTI-3, LOC100500338

MapMan bin: Protein homeostasis > proteolysis > protease inhibitor activities > Kunitz protease inhibitor
Identifier: 19.4.6.2
Parent bin: Protein homeostasis > proteolysis > protease inhibitor activities
